One subsystem of EMBL GEMs Plantibacter flavus 251, a genome-scale metabolic model of Plantibacter flavus 251: 27 reactions and 23 genes.
The model file names no subsystems; reactions are grouped by the subsystem or pathway that their identifiers have in BiGG, VMH, KEGG or MetaCyc, so a group may be only a fragment of its pathway.

1. 4 aminobutyrate reversible transport in via proton symport
   4-Aminobutanoate [extracellular space] + H+ [extracellular space] <=> 4-Aminobutanoate [cytosol] + H+ [cytosol]
   Genes: WP_079002295.1

2. Acetaldehyde reversible transport
   Acetaldehyde [extracellular space] <=> Acetaldehyde [cytosol]
   Genes: none (spontaneous)

3. L arganine reversible transport via proton symport
   L-Arginine [extracellular space] + H+ [extracellular space] => L-Arginine [cytosol] + H+ [cytosol]
   Genes: WP_079002675.1

4. ARGtiDF
   L-Arginine [extracellular space] <=> L-Arginine [cytosol]
   Genes: WP_079003811.1

5. CO2 transporter via diffusion
   CO2 [extracellular space] <=> CO2 [cytosol]
   Genes: none (spontaneous)

6. Ethanolamine transport via diffusion  extracellular
   Ethanolamine [extracellular space] <=> Ethanolamine [cytosol]

7. D-glucose transport in via proton symport
   D-Glucose [extracellular space] + H+ [extracellular space] => D-Glucose [cytosol] + H+ [cytosol]
   Genes: WP_071259900.1

8. Glycerol transport via channel
   Glycerol [cytosol] <=> Glycerol [extracellular space]
   Genes: WP_079002885.1

9. Guanine reversible transport via proton symport
   Guanine [extracellular space] + H+ [extracellular space] => Guanine [cytosol] + H+ [cytosol]
   Genes: WP_064294483.1

10. H2O transport via diffusion
   H2O [extracellular space] <=> H2O [cytosol]
   Genes: WP_079003243.1 (can also be spontaneous)

11. H2St
   Hydrogen sulfide [extracellular space] <=> Hydrogen sulfide [cytosol]
   Genes: none (spontaneous)

12. Hypoxanthine reversible transport via proton symport
   H+ [extracellular space] + Hypoxanthine [extracellular space] => H+ [cytosol] + Hypoxanthine [cytosol]
   Genes: WP_064294483.1

13. L-idonate transport via proton symport, reversible, EC 3.6.3
   H+ [extracellular space] + L-Idonate [extracellular space] <=> H+ [cytosol] + L-Idonate [cytosol]
   Genes: WP_079000560.1

14. Potassium reversible transport  via proton symport
   H+ [extracellular space] + Potassium [extracellular space] => H+ [cytosol] + Potassium [cytosol]
   Genes: WP_056013885.1 or WP_079004064.1 or (WP_056013885.1 and WP_079003294.1)

15. L lysine reversible transport via proton symport
   H+ [extracellular space] + L-Lysine [extracellular space] => H+ [cytosol] + L-Lysine [cytosol]
   Genes: WP_079003411.1

16. LYStiDF
   L-Lysine [extracellular space] <=> L-Lysine [cytosol]
   Genes: WP_079003811.1

17. Sodium proton antiporter  HNA is 11
   Sodium [cytosol] + H+ [extracellular space] => H+ [cytosol] + Sodium [extracellular space]
   Genes: WP_064296234.1 or WP_064296238.1 or WP_064296856.1 or WP_079001733.1 or WP_079002187.1 or WP_079002188.1

18. Sodium proton antiporter (H:NA is 1.5)
   2 Sodium [cytosol] + 3 H+ [extracellular space] => 3 H+ [cytosol] + 2 Sodium [extracellular space]
   Genes: WP_079002797.1

19. Ammonia reversible transport
   Ammonium [extracellular space] <=> Ammonium [cytosol]
   Genes: WP_079002408.1 (can also be spontaneous)

20. O2 transport  diffusion
   O2 [extracellular space] <=> O2 [cytosol]
   Genes: none (spontaneous)

21. Ornithine transport via diffusion
   Ornithine [extracellular space] <=> Ornithine [cytosol]
   Genes: WP_079003811.1

22. L proline reversible transport via proton symport
   H+ [extracellular space] + L-Proline [extracellular space] <=> H+ [cytosol] + L-Proline [cytosol]
   Genes: WP_079002935.1

23. Spermidine transport out via proton antiport
   Spermidine [cytosol] + H+ [extracellular space] => H+ [cytosol] + Spermidine [extracellular space]
   Genes: WP_079002604.1

24. Succinate transport via proton symport
   H+ [extracellular space] + Succinate [extracellular space] <=> H+ [cytosol] + Succinate [cytosol]
   Genes: WP_079001479.1

25. Thymidine transport in via sodium symport
   Sodium [extracellular space] + Thymidine [extracellular space] => Sodium [cytosol] + Thymidine [cytosol]

26. Thiamine transport in via proton symport
   H+ [extracellular space] + Thiamin [extracellular space] => H+ [cytosol] + Thiamin [cytosol]

27. Xanthine reversible transport
   Xanthine [extracellular space] <=> Xanthine [cytosol]

Subsystem: Transport, extracellular